Protein biosynthesis > mRNA quality control > Exon Junction complex (EJC) > core components > component CASC3
Lolium perenne, MapMan bin assignment (PLAZA 5.0)

Identifier: 17.3.1.1.4
Parent bin: Protein biosynthesis > mRNA quality control > Exon Junction complex (EJC) > core components

Genes assigned to this bin (3):
- V3.Lp_chr1_0G15746
- V3.Lp_chr3_0G15948
- V3.Lp_chr3_0G16296
